# Apoptosis - fly - Schistocerca gregaria (desert locust)
KEGG pathway sgre04214
Organism: Schistocerca gregaria (desert locust) (Eukaryotes > Animals > Insects > other Insecta)
Derived from the reference map by orthology, which does not show that the pathway is active here.
Class: Cellular Processes > Cell growth and death

Apoptosis, or programmed cell death, is a critical factor in homeostasis in all multicellular organisms, playing a crucial role in removing excess unwanted cells without stimulation of an immune response. Caspases are the central components of the apoptotic response. In Drosophila, Dark promotes activation of the initiator caspase Dronc. Drosophila inhibitor of apoptosis protein 1 (DIAP1) inhibits Dronc and the effector caspases Drice and Dcp-1. RHG family proteins such as Rpr, Hid, Grim, Sickle, and Jafrac-2 promote cell death, in part by disrupting DIAP1's ability to inhibit caspase activity. Proapoptotic proteins such as caspases and RHG proteins are regulated through multiple pathways. The Drosophila steroid hormone ecdysone mediates cell death by controling the up-regulation of a number of proapoptotic genes. Cytotoxic stress such as DNA damage can activate P53, which in turn induces the expression of RHG genes. Eiger can initiate cell death through an IAP-sensitive cell death pathway via JNK signaling. Hid, a member of the RHG family, is negatively regulated by the epidermal growth factor (EGF) receptor-dependent survival signaling and positively regulated by the tumor suppressors Hippo, Salvador, and Warts.

Interactions and regulation (reference wiring, genes placed by orthology)
* 126353835 [NR1H1] induces expression of br and Eip93F.
* Eip93F induces expression of 126284583 [CASP7].
* br induces expression of 126284583 [CASP7].
* 126284583 [CASP7] inhibits bic, 126271979 [LMNB], eIF5 and Parp1.
* Egfr activates 126281415 [KRAS].
* 126281415 [KRAS] activates 126281601 [BRAF].
* 126281601 [BRAF] activates rl.
* Traf4 activates Ask1.
* Ask1 indirectly activates bsk.
* 126336396 [MAP3K7] activates 126297663 [MAP2K7] by phosphorylation.
* 126297663 [MAP2K7] activates bsk by phosphorylation.

Genes
* bic (126355802): nascent polypeptide-associated complex subunit beta [K01527]
* br (126354879): broad-complex core protein [K02174]
* eIF5 (126291757): translation initiation factor 5 [K03262]
* Prx4 (126281947): peroxiredoxin-4 [K03386; EC 1.11.1.24]
* Egfr (126268110): epidermal growth factor receptor isoform X1 [K04361; EC 2.7.10.1]
* 126281601: raf homolog serine\/threonine-protein kinase Raf [K04365; EC 2.7.11.1]
* rl (126282363): mitogen-activated protein kinase 1 [K04371; EC 2.7.11.24]
* 126284583: caspase-1-like isoform X1 [K04397; EC 3.4.22.60]
* hpo (126352059): serine/threonine kinase 3 [K04412]
* Ask1 (126278688): mitogen-activated protein kinase kinase kinase 15 isoform X1 [K04426; EC 2.7.11.25]
* 126336396: mitogen-activated protein kinase kinase kinase 7-like [K04427; EC 2.7.11.25]
* 126297663: dual specificity mitogen-activated protein kinase kinase 7-like [K04431; EC 2.7.12.2]
* bsk (126336637): stress-activated protein kinase JNK isoform X1 [K04440; EC 2.7.11.24]
* AIF (126282523): apoptosis-inducing factor 1 [K04727; EC 1.-.-.-]
* 126293554: translocator protein-like isoform X1 [K05770]
* Marf (126353840): transmembrane GTPase Marf isoform X1 [K06030; EC 3.6.5.-]
* 126271979: lamin B [K07611]
* 126281415: GTPase HRas-like [K07827]
* 126272764: mitochondrial Rho GTPase 1 [K07870; EC 3.6.5.-]
* HtrA2 (126282288): serine protease HTRA2, mitochondrial [K08669; EC 3.4.21.108]
* 126324509: cytochrome c [K08738]
* 126336929: cytochrome c [K08738]
* 126266638: serine\/threonine-protein kinase Warts-like [K08791; EC 2.7.11.1]
* 126267175: eukaryotic translation initiation factor 2-alpha kinase-like isoform X1 [K08860; EC 2.7.11.1]
* Traf4 (126339564): TNF receptor-associated factor 4 [K09848]
* 126335421: baculoviral IAP repeat-containing protein 6-like isoform X1 [K10586; EC 2.3.2.23]
* 126353835: ecdysone receptor [K14034]
* 126282215: dynamin-1-like protein [K17065; EC 3.6.5.5]
* Drp1 (126297617): dynamin-1-like protein isoform X1 [K17065; EC 3.6.5.5]
* 126316701: dynamin-A-like [K17065; EC 3.6.5.5]
* 126317471: uncharacterized protein LOC126317471 [K17065; EC 3.6.5.5]
* Eip93F (126354616): ecdysone-induced protein 93F, isoform B [K20015]
* Parp1 (126284734): poly [ADP-ribose] polymerase [K24070; EC 2.4.2.30]
